EMBL GEMs Colwellia mytili KCTC 52417: genome-scale metabolic model of Colwellia mytili KCTC 52417
Built automatically with CarveMe from the RefSeq genome (Machado et al. 2018, PMID 30192979).

The model has 1654 reactions, 1230 metabolites and 781 genes. Metabolites by compartment: cytosol 807, periplasm 239, extracellular space 184.
The model file names no subsystems; reactions are grouped by the subsystem or pathway that their identifiers have in BiGG, VMH, KEGG or MetaCyc, so a group may be only a fragment of its pathway.

Subsystems (reactions, genes):
- Exchange and demand reactions: 180, 0
- Cofactor and Prosthetic Group Biosynthesis: 142, 129
- Transport, Outer Membrane Porin: 141, 4
- Glycerophospholipid metabolism: 130, 19
- Cell Envelope Biosynthesis: 106, 43
- Transport, Inner Membrane: 102, 34
- Nucleotide Salvage Pathway: 93, 60
- Alternate Carbon Metabolism: 68, 57
- Lipopolysaccharide Biosynthesis / Recycling: 61, 29
- Membrane Lipid Metabolism: 59, 32
- Transport: 39, 40
- Inorganic Ion Transport and Metabolism: 31, 25
- Arginine and proline metabolism: 29, 29
- Murein Recycling: 28, 22
- Transport, extracellular: 27, 21
- Oxidative Phosphorylation: 23, 29
- Tyrosine, Tryptophan, and Phenylalanine Metabolism: 22, 22
- Purine and Pyrimidine Biosynthesis: 21, 21
- Glycolysis / Gluconeogenesis: 20, 25
- Valine, leucine, and isoleucine metabolism: 17, 16
- Transport, Outer Membrane: 16, 17
- Methionine Metabolism: 15, 11
- Histidine metabolism: 15, 16
- Pentose phosphate pathway: 14, 12
- Cysteine Metabolism: 13, 26
- Threonine and Lysine Metabolism: 13, 20
- Amino acids and related molecules: 12, 7
- Folate Metabolism: 12, 16
- Citric Acid Cycle: 11, 17
- Reactions with no subsystem: 11, 7
- Murein Biosynthesis: 11, 6
- Nitrogen metabolism: 9, 11
- Pyruvate metabolism: 8, 8
- Alanine and Aspartate Metabolism: 8, 14
- Fatty Acid Metabolism: 7, 5
- Glycine and Serine Metabolism: 7, 10
- 4 hydroxyphenylacetate catabolism: 6, 1
- Lysine metabolism: 6, 5
- Anaplerotic Reactions: 6, 7
- Tyrosine metabolism: 5, 4
- Amino Acid Metabolism: 5, 5
- Glutamate metabolism: 5, 7
- NAD Metabolism: 5, 2
- Aromatic Compounds Degradation, B Ketoadipate pathway: 4, 1
- Sulfur metabolism: 4, 3
- Methylglyoxal Metabolism: 4, 4
- Energy Metabolism: 4, 2
- Aromatic Acid Breakdown: 3, 3
- Carbohydrates and related molecules: 3, 2
- Aromatic Compound degradation: 3, 1
- Nucleotides: 3, 3
- Fatty acid activation: 3, 3
- Glycine, serine, alanine, and threonine metabolism: 3, 3
- Fatty Acid Degradation: 2, 3
- Vitamins and Cofactor Biosynthesis: 2, 1
- TCA cycle: 2, 0
- Glycerolipid metabolism: 2, 2
- Glycine, serine and threonine metabolism: 2, 2
- Butanoate metabolism: 2, 2
- Nucleotide Metabolism: 2, 2
- Folate biosynthesis: 2, 2
- Riboflavin metabolism: 2, 1
- Fructose and mannose metabolism: 2, 1
- Central Metabolism: 2, 3
- Glyoxylate and dicarboxylate metabolism: 2, 3
- Glyoxylate Metabolism: 2, 1
- Biomass and maintenance functions: 2, 4
- Gluconeogenesis: 2, 2
- Xylan Metabolism: 2, 1
- 1 2 Propanediol Catabolism: 1, 0
- Thiamine metabolism: 1, 0
- IMP Biosynthesis: 1, 1
- Alternate Carbon and Nitrogen source, Amines and Polyamines Metabolism: 1, 1
- Cellulose Metabolism: 1, 1
- Other Amino Acid Metabolism: 1, 2
- Pyrimidine metabolism: 1, 1
- Tetrahydrobiopterin: 1, 1
- Photosynthesis: 1, 0
- Glutathione metabolism: 1, 2
- Terpenoid backbone biosynthesis: 1, 1
- Citrate cycle (TCA cycle): 1, 1
- Polyprenyl Metabolism: 1, 1
- Inositol phosphate metabolism: 1, 0
- Wood Ljungadhl Pathway: 1, 0
- Other: 1, 0
- Membrane bioenergetics: 1, 0
- Nitrite metabolism: 1, 1
- Arabinogalactan biosynthesis: 1, 0
- Homogentisate Pathway: 1, 1
- Vitamin B6 metabolism: 1, 1
- Pyridoxine Metabolism: 1, 1
- Secondary transporters: 1, 1
- Alanine, aspartate and glutamate metabolism: 1, 0
- Oxidoreduction of electron transfer metabolites: 1, 1
- Cofactor and Prosthetic Group Metabolism: 1, 3
- Tryptophan metabolism: 1, 2
- Aminosugar metabolism: 1, 1
- Nucleotides and nucleic acids: 1, 0

Biomass reaction Biomass reaction: 0.000215957 10-Formyltetrahydrofolate + 0.497466 L-Alanine + 0.000215957 S-Adenosyl-L-methionine + 0.286451 L-Arginine + 0.233442 L-Asparagine + 0.233442 L-Aspartate + 52.4155 ATP + 0.00504062 Calcium + 0.00504062 Chloride + 0.000557809 Coenzyme A + 9.68419e-05 Co2+ + 0.129292 CTP + 0.000686609 Cu2+ + 0.0886878 L-Cysteine + 0.0253397 DATP + 0.0261638 DCTP + 0.0261638 DGTP + 0.0253397 DTTP + 0.000215957 Flavin adenine dinucleotide oxidized + 0.00650293 Fe2+ + 0.00756142 Fe3+ + 0.254849 L-Glutamine + 0.254849 L-Glutamate + 0.59329 Glycine + 0.208303 GTP + 47.0666 H2O + 0.0917461 L-Histidine + 0.281354 L-Isoleucine + 0.189029 Potassium + 0.436303 L-Leucine + 0.332324 L-Lysine + 0.148832 L-Methionine + 0.00840103 Magnesium + 0.000215957 5,10-Methylenetetrahydrofolate + 0.000669178 Mn2+ + 9.68419e-05 Menaquinol 8 + 0.00177318 Nicotinamide adenine dinucleotide + 0.000432883 Nicotinamide adenine dinucleotide phosphate + 0.179414 L-Phenylalanine + 0.214074 L-Proline + 0.000215957 Pyridoxal 5'-phosphate + 0.000215957 Riboflavin + 0.208977 L-Serine + 0.004201 Sulfate + 0.000215957 5,6,7,8-Tetrahydrofolate + 0.000215957 Thiamine diphosphate + 0.245675 L-Threonine + 0.0550478 L-Tryptophan + 0.133541 L-Tyrosine + 0.0968419 Undecaprenyl-diphospho-N-acetylmuramoyl-(N-acetylglucosamine)-L-ala-D-glu-meso-2,6-diaminopimeloyl-D-ala-D-ala + 0.139553 UTP + 0.409798 L-Valine + 0.000330231 Zinc => 52.2462 ADP + 52.2462 H+ + 52.242 Phosphate + 0.749462 Diphosphate